Regulon: LOC104102223 targets
Species: Nicotiana tomentosiformis
Database: PlantRegMap

Genes with the motif in their promoter (432):
LOC104084488, LOC104084498, LOC104084631, LOC104084652, LOC104084713, LOC104084741, LOC104084781, LOC104084825, LOC104085024, LOC104085071, LOC104085148, LOC104085226, LOC104085361, LOC104085662, LOC104085741, LOC104085839, LOC104085914, LOC104085964, LOC104085997, LOC104086456, LOC104086592, LOC104086644, LOC104086667, LOC104086746, LOC104086763,
LOC104086793, LOC104086955, LOC104087012, LOC104087307, LOC104087341, LOC104087503, LOC104087604, LOC104087685, LOC104087687, LOC104087802, LOC104087841, LOC104087895, LOC104087908, LOC104088006, LOC104088232, LOC104088277, LOC104088343, LOC104088390, LOC104088456, LOC104088633, LOC104088635, LOC104088696, LOC104088706, LOC104088736, LOC104088782,
LOC104088915, LOC104088946, LOC104089185, LOC104089540, LOC104089641, LOC104089767, LOC104089780, LOC104089782, LOC104089806, LOC104090023, LOC104090216, LOC104090231, LOC104090328, LOC104090405, LOC104090476, LOC104090528, LOC104090554, LOC104090658, LOC104090760, LOC104090789, LOC104091033, LOC104091170, LOC104091344, LOC104091373, LOC104091409,
LOC104091411, LOC104091427, LOC104091449, LOC104091506, LOC104091630, LOC104091891, LOC104091913, LOC104091923, LOC104091980, LOC104092391, LOC104092471, LOC104092602, LOC104092606, LOC104092688, LOC104092917, LOC104093009, LOC104093100, LOC104093101, LOC104093102, LOC104093110, LOC104093174, LOC104093240, LOC104093324, LOC104093563, LOC104093633,
LOC104093910, LOC104093990, LOC104094040, LOC104094097, LOC104094146, LOC104094166, LOC104094383, LOC104094484, LOC104094643, LOC104094728, LOC104094838, LOC104094874, LOC104095005, LOC104095301, LOC104095323, LOC104095431, LOC104095500, LOC104095601, LOC104095670, LOC104095774, LOC104095826, LOC104095860, LOC104095960, LOC104095972, LOC104096122,
LOC104096135, LOC104096172, LOC104096200, LOC104096352, LOC104096392, LOC104096393, LOC104096658, LOC104096686, LOC104096731, LOC104096785, LOC104096794, LOC104096826, LOC104096973, LOC104097000, LOC104097008, LOC104097089, LOC104097275, LOC104097278, LOC104097293, LOC104097369, LOC104097421, LOC104097445, LOC104097454, LOC104097513, LOC104097652,
LOC104097714, LOC104097745, LOC104097787, LOC104097931, LOC104097985, LOC104098228, LOC104098418, LOC104098446, LOC104098493, LOC104098514, LOC104098567, LOC104098588, LOC104098601, LOC104098626, LOC104098795, LOC104098838, LOC104098924, LOC104099076, LOC104099107, LOC104099110, LOC104099146, LOC104099214, LOC104099233, LOC104099305, LOC104099427,
LOC104099568, LOC104099573, LOC104099651, LOC104099999, LOC104100044, LOC104100047, LOC104100067, LOC104100330, LOC104100382, LOC104100559, LOC104100593, LOC104100704, LOC104100967, LOC104101020, LOC104101134, LOC104101140, LOC104101178, LOC104101232, LOC104101353, LOC104101449, LOC104101485, LOC104101767, LOC104102033, LOC104102144, LOC104102158,
LOC104102165, LOC104102274, LOC104102280, LOC104102506, LOC104102635, LOC104102636, LOC104102737, LOC104102858, LOC104103045, LOC104103046, LOC104103267, LOC104103299, LOC104103374, LOC104103439, LOC104103875, LOC104103897, LOC104104001, LOC104104042, LOC104104136, LOC104104153, LOC104104298, LOC104104438, LOC104104465, LOC104104522, LOC104104604,
LOC104104634, LOC104104776, LOC104104909, LOC104104977, LOC104105034, LOC104105055, LOC104105150, LOC104105245, LOC104105324, LOC104105370, LOC104105559, LOC104105585, LOC104105619, LOC104105736, LOC104105769, LOC104106125, LOC104106152, LOC104106363, LOC104106399, LOC104106435, LOC104106449, LOC104106608, LOC104106635, LOC104106776, LOC104106886,
LOC104106913, LOC104106947, LOC104106974, LOC104107296, LOC104107370, LOC104107498, LOC104107575, LOC104107601, LOC104107706, LOC104108161, LOC104108196, LOC104108261, LOC104108273, LOC104108322, LOC104108330, LOC104108408, LOC104108482, LOC104108521, LOC104108708, LOC104108816, LOC104108855, LOC104108899, LOC104109129, LOC104109152, LOC104109161,
LOC104109309, LOC104109417, LOC104109563, LOC104109573, LOC104109719, LOC104109721, LOC104109921, LOC104109967, LOC104109998, LOC104110205, LOC104110246, LOC104110275, LOC104110330, LOC104110353, LOC104110363, LOC104110559, LOC104110694, LOC104110697, LOC104110717, LOC104110772, LOC104110885, LOC104110897, LOC104110931, LOC104110976, LOC104111124,
LOC104111204, LOC104111335, LOC104111491, LOC104111695, LOC104111707, LOC104111780, LOC104111924, LOC104112052, LOC104112090, LOC104112193, LOC104112276, LOC104112279, LOC104112635, LOC104112656, LOC104112692, LOC104112795, LOC104113079, LOC104113104, LOC104113220, LOC104113341, LOC104113395, LOC104113532, LOC104113633, LOC104113736, LOC104113757,
LOC104113778, LOC104113796, LOC104113824, LOC104113928, LOC104114116, LOC104114136, LOC104114205, LOC104114279, LOC104114373, LOC104114379, LOC104114437, LOC104114507, LOC104114533, LOC104114631, LOC104114663, LOC104114722, LOC104114842, LOC104114853, LOC104115145, LOC104115153, LOC104115202, LOC104115218, LOC104115248, LOC104115341, LOC104115370,
LOC104115395, LOC104115438, LOC104115466, LOC104115471, LOC104115498, LOC104115512, LOC104115676, LOC104115723, LOC104115739, LOC104115850, LOC104115880, LOC104115903, LOC104115974, LOC104116043, LOC104116330, LOC104116348, LOC104116403, LOC104116525, LOC104116589, LOC104116626, LOC104116754, LOC104116793, LOC104116882, LOC104116929, LOC104117004,
LOC104117026, LOC104117142, LOC104117236, LOC104117273, LOC104117274, LOC104117309, LOC104117325, LOC104117957, LOC104118129, LOC104118146, LOC104118238, LOC104118280, LOC104118309, LOC104118487, LOC104118488, LOC104118568, LOC104118623, LOC104118655, LOC104118715, LOC104118826, LOC104118866, LOC104118870, LOC104118967, LOC104119038, LOC104119040,
LOC104119106, LOC104119280, LOC104119369, LOC104119451, LOC104119479, LOC104119563, LOC104119714, LOC104119966, LOC104120344, LOC104120402, LOC104120507, LOC104120543, LOC104120739, LOC104120906, LOC104120924, LOC104121003, LOC104121018, LOC104121142, LOC104121213, LOC104121307, LOC104121382, LOC104121406, LOC104121500, LOC104121514, LOC104121526,
LOC104121635, LOC104121681, TRNAE-CUC, TRNAK-CUU, TRNAQ-UUG, TRNAS-GCU, TRNAV-UAC
